Aminosugar metabolism in Cloacibacillus evryensis DSM 19522
Subsystem of AGORA2 Cloacibacillus evryensis DSM 19522, a genome-scale metabolic model of Cloacibacillus evryensis DSM 19522, version 2.01. It holds 9 reactions and 11 genes.

- CDPglucose -> CDP-4-dehydro-6-deoxy-D-glucose + H2O in the cytosol. CDPglucose 4,6-hydro-lyase (EC 4.2.1.45), encoded by g.216301.CDS.1147 or g.216301.CDS.1712. MetaNetX MNXR15051.
- D-Fructose 6-phosphate + L-glutamine -> D-Glucosamine 6-phosphate + L-glutamate in the cytosol. Glutamine-Fructose-6-Phosphate Transaminase (EC 2.6.1.16), encoded by g.216301.CDS.730. MetaNetX MNXR100107.
- ATP + D-Glucosamine -> ADP + D-Glucosamine 6-phosphate + H+ in the cytosol. Hexokinase (D-Glucosamine:ATP) (EC 2.7.1.1, 2.7.1.8), encoded by g.216301.CDS.1253. Rhea 10951; KEGG R01961; MetaNetX MNXR100613.
- N-Acetyl-D-glucosamine 1-phosphate + H+ + UTP -> Diphosphate + UDP-N-acetyl-alpha-D-glucosamine(2-) in the cytosol. UDP-N-Acetylglucosamine Diphosphorylase (EC 2.7.7.23), encoded by (g.216301.CDS.1249 and g.216301.CDS.1249) or g.216301.CDS.880. MetaNetX MNXR105033.
- UDP-N-acetyl-alpha-D-glucosamine(2-) <-> UDP-N-acetyl-D-mannosamine in the cytosol. UDP-N-acetylglucosamine 2-epimerase (EC 5.1.3.14), encoded by g.216301.CDS.1724 or g.216301.CDS.2046. MetaNetX MNXR55976.
- H2O + UDP-N-acetyl-alpha-D-glucosamine(2-) <-> N-acetyl-D-mannosamine + H+ + UDP in the cytosol. UDP-N-acetyl-D-glucosamine 2-epimerase (Hydrolysis) (EC 3.2.1.183, 5.1.3.14, 5.1.3.7), encoded by g.216301.CDS.1724 or g.216301.CDS.2046. KEGG R00414; MetaNetX MNXR105025.
- UDP-N-acetyl-alpha-D-glucosamine(2-) <-> UDP-N-acetyl-D-galactosamine(2-) in the cytosol. UDP-N-Acetylglucosamine 4-Epimerase (EC 5.1.3.7), encoded by g.216301.CDS.2120. MetaNetX MNXR55978.
- (R)-3-Hydroxytetradecanoyl-[acyl-carrier protein] + UDP-N-acetyl-alpha-D-glucosamine(2-) <-> acyl carrier protein + UDP-3-O-(3-hydroxytetradecanoyl)-N-acetylglucosamine in the cytosol. UDP-N-acetylglucosamine acyltransferase (EC 2.3.1.129), encoded by g.216301.CDS.1130. MetaNetX MNXR38095.
- Phosphoenolpyruvate + UDP-N-acetyl-alpha-D-glucosamine(2-) <-> phosphate + UDP-N-acetyl-3-O-(1-carboxyvinyl)-D-glucosamine in the cytosol. UDP-N-acetylglucosamine 1-carboxyvinyltransferase (EC 2.5.1.7), encoded by g.216301.CDS.1131. MetaNetX MNXR55980.